Pyruvate metabolism in Mycoplasma agalactiae PG2
Subsystem of EMBL GEMs Mycoplasma agalactiae PG2, a genome-scale metabolic model of Mycoplasma agalactiae PG2. It holds 6 reactions and 5 genes.
The model file names no subsystems; reactions are grouped by the subsystem or pathway that their identifiers have in BiGG, VMH, KEGG or MetaCyc, so a group may be only a fragment of its pathway.

reaction | equation | compartment | EC | gene rule | PMID
Acetate kinase | Acetate + ATP <=> Acetyl phosphate + ADP | cytosol | 2.7.2.15 | MAG_RS00715 or MAG_RS02500 | -
Phosphotransacetylase | Acetyl-CoA + Phosphate <=> Acetyl phosphate + CoA | cytosol | 2.3.1.8 | MAG_RS00710 | -
D-lactate dehydrogenase | D-Lactate + NAD+ <=> H+ + NADH + Pyruvate | cytosol | 1.1.1.28 | MAG_RS00760 | -
Pyruvate Oxidase (2) | H+ + H2O + 1.5 O2 + Phosphate + Pyruvate => Acetyl phosphate + CO2 + 2 Hydrogen peroxide | cytosol | - | - | -
Alcohol dehydrogenase  reverse rxn  acetaldehyde   ethanol | Acetaldehyde + H+ + NADH => Ethanol + NAD+ | cytosol | 1.1.1.71 | MAG_RS02205 | -
Alcohol dehydrogenase (ethanol) | Ethanol + NAD+ <=> Acetaldehyde + H+ + NADH | cytosol | 1.1.1.71 | MAG_RS02205 | -